A KEGG organism pathway
Organism: Mucilaginibacter ginsenosidivorax (Prokaryotes > Bacteria > Bacteroidota > Mucilaginibacter)
Derived from the reference map by orthology, which does not show that the pathway is active here.

Genes
  FSB76_12150: anthranilate synthase component I family protein [K01657; EC 4.1.3.27]
  FSB76_12155: aminodeoxychorismate/anthranilate synthase component II [K01658; EC 4.1.3.27]
  FSB76_21160: hypothetical protein [K20275]
  FSB76_26315: T9SS type A sorting domain-containing protein [K20276]
  FSB76_02055: beta-propeller fold lactonase family protein [K20276]
  FSB76_30080: T9SS type B sorting domain-containing protein [K20276]
  FSB76_27570: long-chain fatty acid--CoA ligase [K01897; EC 6.2.1.3]
  FSB76_28970: long-chain fatty acid--CoA ligase [K01897; EC 6.2.1.3]
  FSB76_22485: glycosyl hydrolase family 26 [K01218; EC 3.2.1.78]
  FSB76_00655: glycosyl hydrolase family 26 [K01218; EC 3.2.1.78]
  ribD (FSB76_00860): bifunctional diaminohydroxyphosphoribosylaminopyrimidine deaminase/5-amino-6-(5-phosphoribosylamino)uracil reductase RibD [K11752; EC 3.5.4.26, 1.1.1.193]
  FSB76_13400: TolC family protein [K18139]
  FSB76_30860: efflux transporter outer membrane subunit [K18139]
  FSB76_31310: efflux transporter outer membrane subunit [K18139]
  FSB76_09430: peptidase domain-containing ABC transporter [K20344]
  FSB76_18305: ABC transporter substrate-binding protein [K02035]
  FSB76_11240: ABC transporter permease [K02033]
  FSB76_15110: ABC transporter permease [K02034]
  FSB76_00615: ABC transporter ATP-binding protein [K02031, K02032]
  yidC (FSB76_02970): membrane protein insertase YidC [K03217]
  FSB76_04705: protein translocase subunit SecDF [K12257]
  secE (FSB76_19770): preprotein translocase subunit SecE [K03073]
  secG (FSB76_18605): preprotein translocase subunit SecG [K03075]
  secY (FSB76_07045): preprotein translocase subunit SecY [K03076]
  yajC (FSB76_23615): preprotein translocase subunit YajC [K03210]
  secA (FSB76_09510): preprotein translocase subunit SecA [K03070; EC 7.4.2.8]
  ftsY (FSB76_17855): signal recognition particle-docking protein FtsY [K03110]
  FSB76_15985: signal recognition particle protein [K03106; EC 3.6.5.4]
  FSB76_24870: phospholipase C, phosphocholine-specific [K01114; EC 3.1.4.3]
  FSB76_01450: hypothetical protein [K20483; EC 3.13.2.4]

Compounds on the reference map, across all species
Oxygen; Orthophosphate; Sulfate; Succinate semialdehyde; 4-Aminobutanoate; L-Noradrenaline; L-Adrenaline; L-Fucose; N-Butyryl-L-homoserine lactone; N-(3-Oxooctanoyl)homoserine lactone; N-Heptanoylhomoserine lactone; N-(3-Hydroxy-7-cis-tetradecenoyl)homoserine lactone; 2-Heptyl-3-hydroxy-quinolone; AI-2; 3',5'-Cyclic diGMP; CAI-1; N-Acyl-L-homoserine lactone; cis-11-Methyl-2-dodecenoic acid; 2-Heptyl-4(1H)-quinolone; N-(4-Coumaroyl)-L-homoserine lactone; (4S)-4-Hydroxy-5-phosphooxypentane-2,3-dione; N-(3-Hydroxybutanoyl)-L-homoserine lactone; N-Hexanoyl-L-homoserine lactone; N-(3-Oxohexanoyl)-L-homoserine lactone; N-Octanoyl-L-homoserine lactone; N-3-Hydroxyoctanoyl-L-homoserine lactone; N-3-Oxo-dodecanoyl-L-homoserine lactone; cis-2-Dodecenoic acid; AIP-1; CSP; CSP; Blp; SHP2; SHP3; cCF10; iCF10; cAD1; iAD1; ComX pheromone; PhrA pentapeptide; PhrC pentapeptide; PhrE pentapeptide; PhrF pentapeptide; PhrG pentapeptide; PhrH pentapeptide; PhrK pentapeptide; NprX peptide; PapR peptide; AIP-2; AIP-3; AIP-4; AgrD peptide; AgrD1 peptide; GBAP; R-THMF

Name of this pathway: Quorum sensing - Mucilaginibacter ginsenosidivorax
KEGG pathway mgk02024
Class: Cellular Processes > Cellular community - prokaryotes

Quorum sensing (QS) is a regulatory system that allows bacteria to share information about cell density and adjust gene expression accordingly. All QS bacteria produce and release chemical signal molecules called autoinducers (AIs) that increase in concentration as a function of cell density. The most commonly studied AIs belong to one of the following three categories: acylated homoserine lactones, also referred to as AI-1, used by Gram-negative bacteria; peptide signals, used by Gram-positive bacteria; and AI-2, used by both Gram-negative and Gram-positive bacteria. QS can be divided into at least 4 steps: production of AIs by the bacterial cell; release of AIs, either actively or passively, into the surrounding environment; recognition of AIs by specific receptors; and leading to changes in gene regulation once they exceed a threshold concentration. The processes controlled by QS include virulence, competence, conjugation, antibiotic production, motility, sporulation, and biofilm formation.

Related pathways
  Flagellar assembly
